# Carbon fixation pathways in prokaryotes - Streptomyces pristinaespiralis
KEGG pathway spri00720
Organism: Streptomyces pristinaespiralis (Prokaryotes > Bacteria > Actinomycetota > Streptomyces)
Genes are placed on KEGG's reference pathway by orthology. The organism may not use every step.
Class: Metabolism > Energy metabolism

Phosphate acetyltransferase-acetate kinase pathway, acetyl-CoA => acetate (module M00579, complete in this genome):
1) Acetyl-CoA <=> Acetyl phosphate. Acetyl-CoA + Orthophosphate <=> CoA + Acetyl phosphate (R00230, EC 2.3.1.8). Catalysed by phosphate acetyltransferase: SPRI_2466.
2) Acetyl phosphate <=> Acetate. ATP + Acetate <=> ADP + Acetyl phosphate (R00315, EC 2.7.2.1). Catalysed by acetate kinase: SPRI_2467, SPRI_6628.

Reductive citrate cycle (Arnon-Buchanan cycle) (module M00173, partly present):
1) Acetyl-CoA => Pyruvate. 2 Reduced ferredoxin + Acetyl-CoA + CO2 + 2 H+ <=> 2 Oxidized ferredoxin + Pyruvate + CoA (R01196, EC 1.2.7.11). Catalysed by 2-oxoglutarate/2-oxoacid ferredoxin oxidoreductase subunit alpha: SPRI_3244; 2-oxoglutarate/2-oxoacid ferredoxin oxidoreductase subunit beta: SPRI_3245.
2) Pyruvate => Phosphoenolpyruvate. ATP + Pyruvate + Orthophosphate <=> AMP + Phosphoenolpyruvate + Diphosphate (R00206, EC 2.7.9.1). Catalysed by pyruvate, orthophosphate dikinase: SPRI_5017.
3) Phosphoenolpyruvate => Oxaloacetate. Orthophosphate + Oxaloacetate <=> H2O + Phosphoenolpyruvate + CO2 (R00345, EC 4.1.1.31). Catalysed by phosphoenolpyruvate carboxylase: SPRI_4413.
* Alternative to steps 2-3: Pyruvate => Oxaloacetate. ATP + Pyruvate + HCO3- <=> ADP + Orthophosphate + Oxaloacetate (R00344, EC 6.4.1.1). Catalysed by pyruvate carboxylase: SPRI_1970.
4) Oxaloacetate => (S)-Malate. (S)-Malate + NAD+ <=> Oxaloacetate + NADH + H+ (R00342, EC 1.1.1.37). Catalysed by malate dehydrogenase: SPRI_3065.
5) (S)-Malate <=> Fumarate. (S)-Malate <=> Fumarate + H2O (R01082, EC 4.2.1.2). Catalysed by fumarate hydratase, class I: SPRI_2823; fumarate hydratase, class II: SPRI_2827.
6) Fumarate <=> Succinate. Quinone + Succinate <=> Hydroquinone + Fumarate (R02164, EC 1.3.5.1). Catalysed by succinate dehydrogenase flavoprotein subunit: SPRI_0754, SPRI_2772, SPRI_3030; succinate dehydrogenase iron-sulfur subunit: SPRI_0753, SPRI_2773, SPRI_3031; succinate dehydrogenase cytochrome b subunit: SPRI_0755, SPRI_3028; succinate dehydrogenase membrane anchor subunit: SPRI_3029.
7) Succinate => Succinyl-CoA. ATP + Succinate + CoA <=> ADP + Orthophosphate + Succinyl-CoA (R00405, EC 6.2.1.5). Catalysed by succinyl-CoA synthetase alpha subunit: SPRI_1229, SPRI_3080; succinyl-CoA synthetase beta subunit: SPRI_1230, SPRI_3081.
8) Succinyl-CoA => 2-Oxoglutarate. 2 Reduced ferredoxin + Succinyl-CoA + CO2 + 2 H+ <=> 2 Oxidized ferredoxin + 2-Oxoglutarate + CoA (R01197, EC 1.2.7.11, 1.2.7.3). Catalysed by 2-oxoglutarate/2-oxoacid ferredoxin oxidoreductase subunit alpha: SPRI_3244; 2-oxoglutarate/2-oxoacid ferredoxin oxidoreductase subunit beta: SPRI_3245.
9) 2-Oxoglutarate => Isocitrate. Isocitrate + NADP+ <=> 2-Oxoglutarate + CO2 + NADPH + H+ (R00267, EC 1.1.1.42). Catalysed by isocitrate dehydrogenase: SPRI_3067, SPRI_6612.
10) Isocitrate => cis-Aconitate. Isocitrate <=> cis-Aconitate + H2O (R01900, EC 4.2.1.3). Catalysed by aconitate hydratase A / 2-methylisocitrate dehydratase: SPRI_1818.
11) cis-Aconitate => Citrate. Citrate <=> cis-Aconitate + H2O (R01325, EC 4.2.1.3). Catalysed by aconitate hydratase A / 2-methylisocitrate dehydratase: SPRI_1818.
12) Citrate => (3S)-Citryl-CoA. Reaction R01322. No gene is listed for this step.
13) (3S)-Citryl-CoA => Oxaloacetate + Acetyl-CoA. Reaction R00354. No gene is listed for this step.

Further reactions:
* Acetyl-CoA => Malonyl-CoA. ATP + Acetyl-CoA + HCO3- <=> ADP + Orthophosphate + Malonyl-CoA (R00742, EC 6.4.1.2). Catalysed by acetyl-CoA carboxylase, biotin carboxylase subunit: SPRI_3474; acetyl-CoA carboxylase biotin carboxyl carrier protein: SPRI_3475.
* (S)-Methylmalonyl-CoA => (R)-Methylmalonyl-CoA. (R)-Methylmalonyl-CoA <=> (S)-Methylmalonyl-CoA (R02765, EC 5.1.99.1). Catalysed by methylmalonyl-CoA/ethylmalonyl-CoA epimerase: SPRI_2496.
* (R)-Methylmalonyl-CoA <=> Succinyl-CoA (R00833, EC 5.4.99.2). Catalysed by methylmalonyl-CoA mutase: SPRI_6907, SPRI_6908; methylmalonyl-CoA mutase, N-terminal domain: SPRI_0393, SPRI_2998; methylmalonyl-CoA mutase, C-terminal domain: SPRI_0390.
* Acetoacetyl-CoA => Acetyl-CoA. 2 Acetyl-CoA <=> CoA + Acetoacetyl-CoA (R00238, EC 2.3.1.9). Catalysed by acetyl-CoA C-acetyltransferase: SPRI_1037, SPRI_1128, SPRI_2495, SPRI_4465, SPRI_6961.
* 10-Formyltetrahydrofolate => 5,10-Methenyltetrahydrofolate. 5,10-Methenyltetrahydrofolate + H2O <=> 10-Formyltetrahydrofolate + H+ (R01655, EC 3.5.4.9). Catalysed by methylenetetrahydrofolate dehydrogenase (NADP+) / methenyltetrahydrofolate cyclohydrolase: SPRI_3069.
* 5,10-Methenyltetrahydrofolate => 5,10-Methylenetetrahydrofolate. 5,10-Methylenetetrahydrofolate + NADP+ <=> 5,10-Methenyltetrahydrofolate + NADPH (R01220, EC 1.5.1.5). Catalysed by methylenetetrahydrofolate dehydrogenase (NADP+) / methenyltetrahydrofolate cyclohydrolase: SPRI_3069.
* 5,10-Methylenetetrahydrofolate => 5-Methyltetrahydrofolate. 5-Methyltetrahydrofolate + NAD+ <=> 5,10-Methylenetetrahydrofolate + NADH + H+ (R07168, EC 1.5.1.54). Catalysed by methylenetetrahydrofolate reductase (NADH): SPRI_0179, SPRI_5398, SPRI_7174.
* Acetate => Acetyl-CoA. ATP + Acetate + CoA <=> AMP + Diphosphate + Acetyl-CoA (R00235, EC 6.2.1.1). Catalysed by acetyl-CoA synthetase: SPRI_1579, SPRI_3529.

Modules complete in this genome:
* Phosphate acetyltransferase-acetate kinase pathway, acetyl-CoA => acetate (M00579)
